Regulon: OMERI03G15490 targets (part 3 of 5)
Species: Oryza meridionalis
Database: PlantRegMap
Method: promoter scan with the factor's binding motif, no further support

Genes with the motif in their promoter, continued:
OMERI04G04250, OMERI04G04340, OMERI04G04420, OMERI04G04570, OMERI04G04580, OMERI04G04600, OMERI04G04620, OMERI04G04700, OMERI04G04730, OMERI04G04750, OMERI04G04840, OMERI04G04870, OMERI04G04900, OMERI04G04910, OMERI04G04920, OMERI04G04960, OMERI04G04990, OMERI04G05000, OMERI04G05020, OMERI04G05090, OMERI04G05100, OMERI04G05190, OMERI04G05220, OMERI04G05260, OMERI04G05280,
OMERI04G05320, OMERI04G05330, OMERI04G05370, OMERI04G05450, OMERI04G05480, OMERI04G05490, OMERI04G05500, OMERI04G05550, OMERI04G05560, OMERI04G05580, OMERI04G05590, OMERI04G05620, OMERI04G05630, OMERI04G05660, OMERI04G05680, OMERI04G05730, OMERI04G05740, OMERI04G05760, OMERI04G05780, OMERI04G05800, OMERI04G05840, OMERI04G05850, OMERI04G06030, OMERI04G06070, OMERI04G06120,
OMERI04G06140, OMERI04G06180, OMERI04G06210, OMERI04G06220, OMERI04G06300, OMERI04G06440, OMERI04G06550, OMERI04G06580, OMERI04G06650, OMERI04G06710, OMERI04G06740, OMERI04G06870, OMERI04G06910, OMERI04G06970, OMERI04G07010, OMERI04G07090, OMERI04G07110, OMERI04G07120, OMERI04G07130, OMERI04G07140, OMERI04G07170, OMERI04G07180, OMERI04G07190, OMERI04G07220, OMERI04G07280,
OMERI04G07290, OMERI04G07310, OMERI04G07320, OMERI04G07370, OMERI04G07390, OMERI04G07420, OMERI04G07440, OMERI04G07490, OMERI04G07500, OMERI04G07640, OMERI04G07680, OMERI04G07690, OMERI04G07700, OMERI04G07710, OMERI04G07720, OMERI04G07790, OMERI04G07820, OMERI04G07840, OMERI04G07850, OMERI04G07860, OMERI04G07870, OMERI04G07890, OMERI04G07910, OMERI04G07920, OMERI04G07930,
OMERI04G07960, OMERI04G07980, OMERI04G07990, OMERI04G08050, OMERI04G08100, OMERI04G08130, OMERI04G08240, OMERI04G08340, OMERI04G08460, OMERI04G08510, OMERI04G08520, OMERI04G08530, OMERI04G08570, OMERI04G08620, OMERI04G08740, OMERI04G08770, OMERI04G08830, OMERI04G08880, OMERI04G08890, OMERI04G08900, OMERI04G08910, OMERI04G08920, OMERI04G08930, OMERI04G08940, OMERI04G08960,
OMERI04G09030, OMERI04G09070, OMERI04G09130, OMERI04G09140, OMERI04G09150, OMERI04G09180, OMERI04G09210, OMERI04G09230, OMERI04G09260, OMERI04G09270, OMERI04G09290, OMERI04G09300, OMERI04G09340, OMERI04G09370, OMERI04G09390, OMERI04G09450, OMERI04G09470, OMERI04G09490, OMERI04G09510, OMERI04G09530, OMERI04G09550, OMERI04G09580, OMERI04G09600, OMERI04G09620, OMERI04G09670,
OMERI04G09700, OMERI04G09760, OMERI04G09770, OMERI04G09780, OMERI04G09810, OMERI04G09840, OMERI04G09850, OMERI04G09940, OMERI04G10030, OMERI04G10040, OMERI04G10050, OMERI04G10060, OMERI04G10070, OMERI04G10090, OMERI04G10140, OMERI04G10150, OMERI04G10170, OMERI04G10200, OMERI04G10260, OMERI04G10310, OMERI04G10360, OMERI04G10370, OMERI04G10490, OMERI04G10530, OMERI04G10540,
OMERI04G10560, OMERI04G10580, OMERI04G10660, OMERI04G10680, OMERI04G10690, OMERI04G10750, OMERI04G10760, OMERI04G10810, OMERI04G10830, OMERI04G10910, OMERI04G10920, OMERI04G10930, OMERI04G10970, OMERI04G11040, OMERI04G11050, OMERI04G11060, OMERI04G11070, OMERI04G11140, OMERI04G11170, OMERI04G11200, OMERI04G11230, OMERI04G11250, OMERI04G11280, OMERI04G11410, OMERI04G11460,
OMERI04G11470, OMERI04G11560, OMERI04G11570, OMERI04G11590, OMERI04G11730, OMERI04G11760, OMERI04G11770, OMERI04G11780, OMERI04G11790, OMERI04G11810, OMERI04G11860, OMERI04G11880, OMERI04G11910, OMERI04G11940, OMERI04G11950, OMERI04G11960, OMERI04G11970, OMERI04G11990, OMERI04G12000, OMERI04G12010, OMERI04G12020, OMERI04G12040, OMERI04G12060, OMERI04G12110, OMERI04G12140,
OMERI04G12220, OMERI04G12240, OMERI04G12270, OMERI04G12320, OMERI04G12330, OMERI04G12350, OMERI04G12360, OMERI04G12370, OMERI04G12390, OMERI04G12440, OMERI04G12470, OMERI04G12570, OMERI04G12680, OMERI04G12720, OMERI04G12740, OMERI04G12750, OMERI04G12770, OMERI04G12780, OMERI04G12800, OMERI04G12870, OMERI04G12890, OMERI04G12900, OMERI04G12950, OMERI04G12960, OMERI04G13020,
OMERI04G13070, OMERI04G13170, OMERI04G13190, OMERI04G13210, OMERI04G13300, OMERI04G13350, OMERI04G13380, OMERI04G13410, OMERI04G13420, OMERI04G13510, OMERI04G13540, OMERI04G13550, OMERI04G13590, OMERI04G13600, OMERI04G13680, OMERI04G13690, OMERI04G13760, OMERI04G13860, OMERI04G13870, OMERI04G13880, OMERI04G13910, OMERI04G13990, OMERI04G14070, OMERI04G14090, OMERI04G14110,
OMERI04G14120, OMERI04G14150, OMERI04G14170, OMERI04G14210, OMERI04G14240, OMERI04G14250, OMERI04G14300, OMERI04G14330, OMERI04G14350, OMERI04G14380, OMERI04G14390, OMERI04G14400, OMERI04G14410, OMERI04G14440, OMERI04G14480, OMERI04G14500, OMERI04G14510, OMERI04G14530, OMERI04G14540, OMERI04G14570, OMERI04G14620, OMERI04G14660, OMERI04G14730, OMERI04G14740, OMERI04G14830,
OMERI04G14860, OMERI04G14870, OMERI04G14970, OMERI04G14980, OMERI04G15000, OMERI04G15070, OMERI04G15110, OMERI04G15170, OMERI04G15200, OMERI04G15220, OMERI04G15230, OMERI04G15260, OMERI04G15280, OMERI04G15290, OMERI04G15340, OMERI04G15350, OMERI04G15380, OMERI04G15390, OMERI04G15410, OMERI04G15430, OMERI04G15450, OMERI04G15460, OMERI04G15480, OMERI04G15500, OMERI04G15530,
OMERI04G15540, OMERI04G15610, OMERI04G15630, OMERI04G15640, OMERI04G15650, OMERI04G15660, OMERI04G15690, OMERI04G15720, OMERI04G15740, OMERI04G15760, OMERI04G15770, OMERI04G15780, OMERI04G15790, OMERI04G15820, OMERI04G15840, OMERI04G15920, OMERI04G16010, OMERI04G16060, OMERI04G16070, OMERI04G16080, OMERI04G16090, OMERI04G16160, OMERI04G16190, OMERI04G16210, OMERI04G16230,
OMERI04G16280, OMERI04G16310, OMERI04G16390, OMERI04G16410, OMERI04G16420, OMERI04G16450, OMERI04G16530, OMERI04G16540, OMERI04G16560, OMERI04G16670, OMERI04G16740, OMERI04G16750, OMERI04G16790, OMERI04G16830, OMERI04G16920, OMERI04G16930, OMERI04G16940, OMERI04G17020, OMERI04G17060, OMERI04G17090, OMERI04G17100, OMERI04G17120, OMERI04G17170, OMERI04G17230, OMERI04G17240,
OMERI04G17360, OMERI04G17370, OMERI04G17390, OMERI04G17400, OMERI04G17450, OMERI04G17460, OMERI04G17490, OMERI04G17530, OMERI04G17610, OMERI04G17660, OMERI04G17670, OMERI04G17680, OMERI04G17690, OMERI04G17830, OMERI04G17870, OMERI04G17910, OMERI04G17970, OMERI04G18080, OMERI04G18090, OMERI04G18190, OMERI04G18200, OMERI04G18220, OMERI04G18270, OMERI04G18340, OMERI04G18390,
OMERI04G18440, OMERI04G18470, OMERI04G18530, OMERI04G18570, OMERI04G18580, OMERI04G18690, OMERI04G18750, OMERI04G18760, OMERI04G18830, OMERI04G18870, OMERI04G18970, OMERI04G19020, OMERI04G19050, OMERI04G19130, OMERI04G19150, OMERI04G19220, OMERI04G19280, OMERI04G19330, OMERI04G19340, OMERI04G19390, OMERI04G19440, OMERI04G19450, OMERI04G19460, OMERI04G19510, OMERI04G19520,
OMERI04G19530, OMERI04G19540, OMERI04G19550, OMERI04G19570, OMERI04G19590, OMERI04G19640, OMERI04G19750, OMERI04G19770, OMERI04G19790, OMERI04G19890, OMERI04G20000, OMERI04G20060, OMERI04G20120, OMERI04G20170, OMERI04G20240, OMERI04G20250, OMERI04G20300, OMERI04G20360, OMERI04G20450, OMERI04G20480, OMERI04G20500, OMERI04G20640, OMERI04G20660, OMERI04G20690, OMERI04G20710,
OMERI04G20730, OMERI04G20790, OMERI04G20800, OMERI04G20850, OMERI04G20860, OMERI04G20940, OMERI04G20960, OMERI04G21010, OMERI04G21020, OMERI04G21040, OMERI04G21050, OMERI04G21070, OMERI04G21130, OMERI04G21160, OMERI04G21170, OMERI04G21190, OMERI04G21200, OMERI04G21230, OMERI04G21370, OMERI04G21410, OMERI04G21460, OMERI04G21480, OMERI04G21500, OMERI04G21510, OMERI04G21520,
OMERI04G21540, OMERI04G21560, OMERI04G21580, OMERI04G21590, OMERI04G21620, OMERI04G21630, OMERI04G21660, OMERI04G21690, OMERI04G21730, OMERI04G21740, OMERI04G21760, OMERI04G21790, OMERI04G21880, OMERI04G21910, OMERI04G21950, OMERI04G21990, OMERI04G22010, OMERI04G22020, OMERI04G22120, OMERI04G22130, OMERI04G22240, OMERI04G22290, OMERI04G22340, OMERI04G22380, OMERI04G22490,
OMERI04G22550, OMERI04G22570, OMERI04G22610, OMERI04G22620, OMERI04G22650, OMERI04G22700, OMERI04G22720, OMERI04G22750, OMERI04G22810, OMERI04G22830, OMERI04G22870, OMERI04G22890, OMERI04G22920, OMERI04G22930, OMERI04G22940, OMERI04G22950, OMERI04G22990, OMERI04G23000, OMERI04G23020, OMERI04G23030, OMERI04G23060, OMERI04G23080, OMERI04G23110, OMERI04G23140, OMERI04G23160,
OMERI04G23240, OMERI04G23280, OMERI04G23290, OMERI04G23340, OMERI04G23450, OMERI04G23460, OMERI04G23530, OMERI04G23600, OMERI04G23660, OMERI04G23670, OMERI04G23760, OMERI04G23770, OMERI04G23790, OMERI04G23800, OMERI04G23830, OMERI04G23910, OMERI04G23920, OMERI04G23940, OMERI04G23950, OMERI04G24000, OMERI04G24040, OMERI04G24060, OMERI04G24070, OMERI04G24100, OMERI04G24190,
OMERI04G24220, OMERI04G24310, OMERI04G24320, OMERI04G24410, OMERI04G24440, OMERI04G24460, OMERI04G24470, OMERI04G24480, OMERI04G24540, OMERI04G24550, OMERI04G24560, OMERI04G24670, OMERI04G24730, OMERI04G24750, OMERI04G24760, OMERI04G24770, OMERI04G24780, OMERI04G24850, OMERI04G24910, OMERI04G24940, OMERI04G24950, OMERI04G25010, OMERI04G25020, OMERI04G25040, OMERI04G25050,
OMERI04G25180, OMERI04G25240, OMERI04G25270, OMERI04G25290, OMERI04G25310, OMERI04G25380, OMERI04G25430, OMERI04G25470, OMERI04G25490, OMERI04G25640, OMERI04G25760, OMERI04G25820, OMERI04G25850, OMERI04G25950, OMERI04G25970, OMERI04G26030, OMERI04G26050, OMERI04G26070, OMERI04G26080, OMERI04G26140, OMERI04G26180, OMERI04G26190, OMERI04G26210, OMERI04G26230, OMERI04G26260,
OMERI05G00020, OMERI05G00030, OMERI05G00100, OMERI05G00170, OMERI05G00220, OMERI05G00270, OMERI05G00290, OMERI05G00350, OMERI05G00390, OMERI05G00400, OMERI05G00420, OMERI05G00430, OMERI05G00460, OMERI05G00490, OMERI05G00500, OMERI05G00540, OMERI05G00590, OMERI05G00640, OMERI05G00700, OMERI05G00710, OMERI05G00750, OMERI05G00770, OMERI05G00790, OMERI05G00800, OMERI05G00810,
OMERI05G00820, OMERI05G00830, OMERI05G00890, OMERI05G00920, OMERI05G00930, OMERI05G00960, OMERI05G00980, OMERI05G01000, OMERI05G01060, OMERI05G01100, OMERI05G01150, OMERI05G01170, OMERI05G01200, OMERI05G01240, OMERI05G01260, OMERI05G01280, OMERI05G01290, OMERI05G01300, OMERI05G01320, OMERI05G01350, OMERI05G01360, OMERI05G01370, OMERI05G01390, OMERI05G01460, OMERI05G01480,
OMERI05G01500, OMERI05G01610, OMERI05G01640, OMERI05G01670, OMERI05G01680, OMERI05G01730, OMERI05G01740, OMERI05G01770, OMERI05G01780, OMERI05G01800, OMERI05G01820, OMERI05G01880, OMERI05G01900, OMERI05G01940, OMERI05G01950, OMERI05G01980, OMERI05G02020, OMERI05G02040, OMERI05G02050, OMERI05G02140, OMERI05G02170, OMERI05G02310, OMERI05G02330, OMERI05G02340, OMERI05G02350,
OMERI05G02430, OMERI05G02510, OMERI05G02580, OMERI05G02590, OMERI05G02640, OMERI05G02650, OMERI05G02660, OMERI05G02710, OMERI05G02740, OMERI05G02750, OMERI05G02760, OMERI05G02790, OMERI05G02800, OMERI05G02810, OMERI05G02870, OMERI05G02900, OMERI05G02920, OMERI05G02990, OMERI05G03000, OMERI05G03010, OMERI05G03020, OMERI05G03070, OMERI05G03080, OMERI05G03100, OMERI05G03150,
OMERI05G03160, OMERI05G03180, OMERI05G03190, OMERI05G03200, OMERI05G03220, OMERI05G03230, OMERI05G03240, OMERI05G03290, OMERI05G03320, OMERI05G03350, OMERI05G03360, OMERI05G03390, OMERI05G03400, OMERI05G03420, OMERI05G03480, OMERI05G03500, OMERI05G03520, OMERI05G03530, OMERI05G03550, OMERI05G03570, OMERI05G03590, OMERI05G03610, OMERI05G03620, OMERI05G03630, OMERI05G03640,
OMERI05G03650, OMERI05G03670, OMERI05G03680, OMERI05G03730, OMERI05G03790, OMERI05G03860, OMERI05G03900, OMERI05G03920, OMERI05G03930, OMERI05G03980, OMERI05G03990, OMERI05G04050, OMERI05G04080, OMERI05G04090, OMERI05G04210, OMERI05G04220, OMERI05G04230, OMERI05G04240, OMERI05G04380, OMERI05G04400, OMERI05G04420, OMERI05G04510, OMERI05G04520, OMERI05G04600, OMERI05G04650,
OMERI05G04660, OMERI05G04700, OMERI05G04710, OMERI05G04740, OMERI05G04750, OMERI05G04770, OMERI05G04780, OMERI05G04820, OMERI05G04830, OMERI05G04840, OMERI05G04850, OMERI05G04870, OMERI05G04880, OMERI05G04890, OMERI05G05010, OMERI05G05020, OMERI05G05030, OMERI05G05080, OMERI05G05090, OMERI05G05100, OMERI05G05120, OMERI05G05160, OMERI05G05170, OMERI05G05180, OMERI05G05330,
OMERI05G05340, OMERI05G05350, OMERI05G05380, OMERI05G05390, OMERI05G05430, OMERI05G05440, OMERI05G05460, OMERI05G05470, OMERI05G05500, OMERI05G05510, OMERI05G05560, OMERI05G05570, OMERI05G05580, OMERI05G05680, OMERI05G05760, OMERI05G05790, OMERI05G05820, OMERI05G05830, OMERI05G05870, OMERI05G05950, OMERI05G06020, OMERI05G06030, OMERI05G06040, OMERI05G06060, OMERI05G06120,
OMERI05G06130, OMERI05G06150, OMERI05G06160, OMERI05G06200, OMERI05G06230, OMERI05G06240, OMERI05G06260, OMERI05G06370, OMERI05G06380, OMERI05G06440, OMERI05G06470, OMERI05G06480, OMERI05G06490, OMERI05G06550, OMERI05G06580, OMERI05G06670, OMERI05G06700, OMERI05G06710, OMERI05G06720, OMERI05G06770, OMERI05G06880, OMERI05G06890, OMERI05G06900, OMERI05G06940, OMERI05G06950,
OMERI05G06970, OMERI05G06980, OMERI05G07010, OMERI05G07120, OMERI05G07140, OMERI05G07190, OMERI05G07210, OMERI05G07300, OMERI05G07310, OMERI05G07320, OMERI05G07330, OMERI05G07340, OMERI05G07390, OMERI05G07420, OMERI05G07490, OMERI05G07500, OMERI05G07600, OMERI05G07670, OMERI05G07690, OMERI05G07720, OMERI05G07750, OMERI05G07770, OMERI05G07820, OMERI05G07870, OMERI05G08010,
OMERI05G08020, OMERI05G08060, OMERI05G08070, OMERI05G08090, OMERI05G08120, OMERI05G08130, OMERI05G08150, OMERI05G08220, OMERI05G08280, OMERI05G08290, OMERI05G08310, OMERI05G08380, OMERI05G08420, OMERI05G08440, OMERI05G08590, OMERI05G08680, OMERI05G08720, OMERI05G08810, OMERI05G08860, OMERI05G08890, OMERI05G08920, OMERI05G09010, OMERI05G09030, OMERI05G09040, OMERI05G09050,
OMERI05G09110, OMERI05G09150, OMERI05G09170, OMERI05G09200, OMERI05G09220, OMERI05G09240, OMERI05G09290, OMERI05G09300, OMERI05G09340, OMERI05G09350, OMERI05G09390, OMERI05G09410, OMERI05G09440, OMERI05G09470, OMERI05G09480, OMERI05G09530, OMERI05G09590, OMERI05G09640, OMERI05G09840, OMERI05G09850, OMERI05G09860, OMERI05G09870, OMERI05G09890, OMERI05G09940, OMERI05G10000,
OMERI05G10020, OMERI05G10090, OMERI05G10100, OMERI05G10150, OMERI05G10230, OMERI05G10240, OMERI05G10250, OMERI05G10330, OMERI05G10340, OMERI05G10370, OMERI05G10420, OMERI05G10450, OMERI05G10470, OMERI05G10490, OMERI05G10550, OMERI05G10580, OMERI05G10610, OMERI05G10630, OMERI05G10640, OMERI05G10650, OMERI05G10660, OMERI05G10710, OMERI05G10760, OMERI05G10800, OMERI05G10820,
OMERI05G10830, OMERI05G10920, OMERI05G10930, OMERI05G10940, OMERI05G10970, OMERI05G11000, OMERI05G11010, OMERI05G11060, OMERI05G11070, OMERI05G11120, OMERI05G11170, OMERI05G11210, OMERI05G11220, OMERI05G11240, OMERI05G11250, OMERI05G11330, OMERI05G11350, OMERI05G11360, OMERI05G11380, OMERI05G11470, OMERI05G11480, OMERI05G11510, OMERI05G11520, OMERI05G11540, OMERI05G11570,
OMERI05G11580, OMERI05G11620, OMERI05G11700, OMERI05G11720, OMERI05G11730, OMERI05G11740, OMERI05G11760, OMERI05G11800, OMERI05G11810, OMERI05G11820, OMERI05G11840, OMERI05G11940, OMERI05G11980, OMERI05G11990, OMERI05G12000, OMERI05G12050, OMERI05G12070, OMERI05G12080, OMERI05G12100, OMERI05G12170, OMERI05G12200, OMERI05G12260, OMERI05G12270, OMERI05G12290, OMERI05G12300,
OMERI05G12310, OMERI05G12530, OMERI05G12540, OMERI05G12560, OMERI05G12580, OMERI05G12590, OMERI05G12610, OMERI05G12640, OMERI05G12650, OMERI05G12710, OMERI05G12740, OMERI05G12750, OMERI05G12770, OMERI05G12840, OMERI05G12850, OMERI05G12860, OMERI05G12870, OMERI05G12880, OMERI05G12920, OMERI05G12930, OMERI05G12970, OMERI05G12980, OMERI05G13030, OMERI05G13050, OMERI05G13060,
OMERI05G13110, OMERI05G13120, OMERI05G13150, OMERI05G13160, OMERI05G13180, OMERI05G13210, OMERI05G13220, OMERI05G13280, OMERI05G13310, OMERI05G13320, OMERI05G13340, OMERI05G13410, OMERI05G13440, OMERI05G13470, OMERI05G13480, OMERI05G13490, OMERI05G13500, OMERI05G13510, OMERI05G13550, OMERI05G13580, OMERI05G13600, OMERI05G13660, OMERI05G13690, OMERI05G13700, OMERI05G13710,
OMERI05G13720, OMERI05G13750, OMERI05G13760, OMERI05G13840, OMERI05G13850, OMERI05G13860, OMERI05G13890, OMERI05G13900, OMERI05G13910, OMERI05G13970, OMERI05G14020, OMERI05G14030, OMERI05G14040, OMERI05G14060, OMERI05G14130, OMERI05G14160, OMERI05G14180, OMERI05G14210, OMERI05G14240, OMERI05G14250, OMERI05G14290, OMERI05G14340, OMERI05G14390, OMERI05G14400, OMERI05G14430,
OMERI05G14490, OMERI05G14500, OMERI05G14530, OMERI05G14550, OMERI05G14580, OMERI05G14640, OMERI05G14660, OMERI05G14690, OMERI05G14700, OMERI05G14710, OMERI05G14750, OMERI05G14790, OMERI05G14810, OMERI05G14830, OMERI05G14850, OMERI05G14870, OMERI05G14880, OMERI05G14890, OMERI05G14900, OMERI05G14930, OMERI05G14970, OMERI05G15030, OMERI05G15060, OMERI05G15070, OMERI05G15090,
OMERI05G15130, OMERI05G15150, OMERI05G15170, OMERI05G15190, OMERI05G15240, OMERI05G15270, OMERI05G15320, OMERI05G15390, OMERI05G15430, OMERI05G15450, OMERI05G15470, OMERI05G15480, OMERI05G15500, OMERI05G15510, OMERI05G15520, OMERI05G15600, OMERI05G15610, OMERI05G15620, OMERI05G15650, OMERI05G15680, OMERI05G15690, OMERI05G15720, OMERI05G15730, OMERI05G15820, OMERI05G15840,
OMERI05G15870, OMERI05G15950, OMERI05G15960, OMERI05G16000, OMERI05G16050, OMERI05G16090, OMERI05G16130, OMERI05G16160, OMERI05G16200, OMERI05G16240, OMERI05G16270, OMERI05G16280, OMERI05G16290, OMERI05G16320, OMERI05G16340, OMERI05G16370, OMERI05G16420, OMERI05G16450, OMERI05G16500, OMERI05G16510, OMERI05G16520, OMERI05G16530, OMERI05G16620, OMERI05G16630, OMERI05G16660,
OMERI05G16740, OMERI05G16780, OMERI05G16830, OMERI05G16850, OMERI05G16860, OMERI05G16880, OMERI05G16930, OMERI05G16950, OMERI05G16960, OMERI05G16990, OMERI05G17040, OMERI05G17050, OMERI05G17090, OMERI05G17100, OMERI05G17110, OMERI05G17170, OMERI05G17190, OMERI05G17220, OMERI05G17270, OMERI05G17310, OMERI05G17320, OMERI05G17330, OMERI05G17340, OMERI05G17360, OMERI05G17370,
OMERI05G17390, OMERI05G17410, OMERI05G17420, OMERI05G17440, OMERI05G17490, OMERI05G17520, OMERI05G17530, OMERI05G17580, OMERI05G17630, OMERI05G17660, OMERI05G17710, OMERI05G17720, OMERI05G17740, OMERI05G17800, OMERI05G17820, OMERI05G17950, OMERI05G17960, OMERI05G18000, OMERI05G18010, OMERI05G18030, OMERI05G18050, OMERI05G18090, OMERI05G18110, OMERI05G18120, OMERI05G18130,
OMERI05G18180, OMERI05G18210, OMERI05G18220, OMERI05G18280, OMERI05G18370, OMERI05G18400, OMERI05G18470, OMERI05G18480, OMERI05G18520, OMERI05G18530, OMERI05G18630, OMERI05G18640, OMERI05G18650, OMERI05G18660, OMERI05G18670, OMERI05G18700, OMERI05G18710, OMERI05G18720, OMERI05G18730, OMERI05G18790, OMERI05G18810, OMERI05G18820, OMERI05G18900, OMERI05G18960, OMERI05G18970,
OMERI05G19030, OMERI05G19060, OMERI05G19080, OMERI05G19140, OMERI05G19150, OMERI05G19160, OMERI05G19170, OMERI05G19190, OMERI05G19210, OMERI05G19230, OMERI05G19260, OMERI05G19290, OMERI05G19300, OMERI05G19310, OMERI05G19340, OMERI05G19410, OMERI05G19430, OMERI05G19460, OMERI05G19470, OMERI05G19480, OMERI05G19490, OMERI05G19500, OMERI05G19510, OMERI05G19540, OMERI05G19560,
OMERI05G19580, OMERI05G19610, OMERI05G19650, OMERI05G19670, OMERI05G19690, OMERI05G19700, OMERI05G19710, OMERI05G19770, OMERI05G19830, OMERI05G19850, OMERI05G19860, OMERI05G19900, OMERI05G19970, OMERI05G19990, OMERI05G20010, OMERI05G20020, OMERI05G20050, OMERI05G20060, OMERI05G20140, OMERI05G20150, OMERI05G20160, OMERI05G20170, OMERI05G20190, OMERI05G20200, OMERI05G20210,
OMERI05G20240, OMERI05G20250, OMERI05G20270, OMERI05G20280, OMERI05G20310, OMERI05G20340, OMERI05G20360, OMERI05G20420, OMERI05G20440, OMERI05G20460, OMERI05G20470, OMERI05G20480, OMERI05G20510, OMERI05G20530, OMERI05G20540, OMERI05G20550, OMERI05G20560, OMERI05G20610, OMERI05G20620, OMERI05G20660, OMERI05G20690, OMERI05G20700, OMERI05G20840, OMERI05G20860, OMERI05G20880,
OMERI05G20890, OMERI05G20940, OMERI05G20950, OMERI05G20960, OMERI05G20990, OMERI05G21000, OMERI05G21060, OMERI05G21080, OMERI05G21100, OMERI05G21200, OMERI05G21230, OMERI05G21240, OMERI05G21250, OMERI05G21300, OMERI05G21320, OMERI05G21330, OMERI05G21340, OMERI05G21370, OMERI05G21380, OMERI05G21390, OMERI05G21400, OMERI05G21430, OMERI05G21460, OMERI05G21490, OMERI05G21530,
OMERI05G21540, OMERI05G21560, OMERI05G21580, OMERI05G21620, OMERI05G21680, OMERI05G21740, OMERI05G21750, OMERI05G21780, OMERI05G21790, OMERI05G21800, OMERI05G21940, OMERI05G21960, OMERI05G21970, OMERI05G21980, OMERI05G21990, OMERI05G22000, OMERI05G22010, OMERI05G22020, OMERI05G22090, OMERI05G22100, OMERI05G22110, OMERI05G22150, OMERI05G22170, OMERI05G22180, OMERI05G22200,
OMERI05G22240, OMERI05G22250, OMERI05G22270, OMERI05G22280, OMERI05G22300, OMERI05G22340, OMERI05G22360, OMERI05G22370, OMERI05G22420, OMERI05G22450, OMERI05G22540, OMERI05G22570, OMERI05G22580, OMERI05G22590, OMERI05G22600, OMERI05G22620, OMERI05G22630, OMERI05G22640, OMERI05G22670, OMERI05G22680, OMERI05G22700, OMERI05G22730, OMERI05G22780, OMERI05G22800, OMERI05G22810,
OMERI05G22910, OMERI05G22940, OMERI05G22950, OMERI05G22960, OMERI05G23000, OMERI05G23010, OMERI05G23030, OMERI05G23070, OMERI05G23110, OMERI05G23120, OMERI05G23140, OMERI05G23150, OMERI05G23290, OMERI05G23370, OMERI05G23410, OMERI05G23490, OMERI05G23500, OMERI05G23510, OMERI05G23540, OMERI05G23660, OMERI05G23680, OMERI05G23700, OMERI05G23710, OMERI05G23730, OMERI05G23770,
OMERI05G23800, OMERI05G23880, OMERI05G24010, OMERI05G24030, OMERI05G24050, OMERI05G24060, OMERI05G24100, OMERI05G24110, OMERI06G00010, OMERI06G00020, OMERI06G00040, OMERI06G00150, OMERI06G00210, OMERI06G00260, OMERI06G00280, OMERI06G00370, OMERI06G00480, OMERI06G00520, OMERI06G00540, OMERI06G00600, OMERI06G00830, OMERI06G00850, OMERI06G00870, OMERI06G00950, OMERI06G00970,
OMERI06G00980, OMERI06G01020, OMERI06G01050, OMERI06G01110, OMERI06G01120, OMERI06G01140, OMERI06G01170, OMERI06G01200, OMERI06G01250, OMERI06G01300, OMERI06G01320, OMERI06G01330, OMERI06G01360, OMERI06G01380, OMERI06G01400, OMERI06G01540, OMERI06G01610, OMERI06G01630, OMERI06G01640, OMERI06G01670, OMERI06G01700, OMERI06G01710, OMERI06G01800, OMERI06G01830, OMERI06G01860,
OMERI06G01880, OMERI06G01900, OMERI06G01940, OMERI06G01950, OMERI06G02050, OMERI06G02080, OMERI06G02150, OMERI06G02160, OMERI06G02170, OMERI06G02180, OMERI06G02200, OMERI06G02270, OMERI06G02310, OMERI06G02330, OMERI06G02380, OMERI06G02440, OMERI06G02470, OMERI06G02480, OMERI06G02500, OMERI06G02510, OMERI06G02520, OMERI06G02530, OMERI06G02540, OMERI06G02570, OMERI06G02580,
OMERI06G02600, OMERI06G02610, OMERI06G02620, OMERI06G02630, OMERI06G02640, OMERI06G02700, OMERI06G02750, OMERI06G02770, OMERI06G02900, OMERI06G02910, OMERI06G02970, OMERI06G02990, OMERI06G03010, OMERI06G03080, OMERI06G03090, OMERI06G03110, OMERI06G03140, OMERI06G03200, OMERI06G03240, OMERI06G03280, OMERI06G03320, OMERI06G03350, OMERI06G03390, OMERI06G03480, OMERI06G03570,
OMERI06G03590, OMERI06G03630, OMERI06G03650, OMERI06G03660, OMERI06G03680, OMERI06G03760, OMERI06G03770, OMERI06G03780, OMERI06G03820, OMERI06G03870, OMERI06G03880, OMERI06G03940, OMERI06G03960, OMERI06G04020, OMERI06G04050, OMERI06G04070, OMERI06G04080, OMERI06G04110, OMERI06G04130, OMERI06G04170, OMERI06G04180, OMERI06G04200, OMERI06G04210, OMERI06G04240, OMERI06G04260,
OMERI06G04280, OMERI06G04300, OMERI06G04320, OMERI06G04330, OMERI06G04340, OMERI06G04360, OMERI06G04400, OMERI06G04410, OMERI06G04490, OMERI06G04550, OMERI06G04560, OMERI06G04570, OMERI06G04590, OMERI06G04640, OMERI06G04660, OMERI06G04670, OMERI06G04680, OMERI06G04750, OMERI06G04770, OMERI06G04810, OMERI06G04830, OMERI06G04860, OMERI06G04870, OMERI06G04900, OMERI06G04980,
OMERI06G05030, OMERI06G05040, OMERI06G05050, OMERI06G05080, OMERI06G05090, OMERI06G05120, OMERI06G05130, OMERI06G05140, OMERI06G05150, OMERI06G05160, OMERI06G05170, OMERI06G05180, OMERI06G05190, OMERI06G05210, OMERI06G05250, OMERI06G05310, OMERI06G05360, OMERI06G05440, OMERI06G05510, OMERI06G05550, OMERI06G05570, OMERI06G05580, OMERI06G05590, OMERI06G05600, OMERI06G05640,
OMERI06G05700, OMERI06G05740, OMERI06G05770, OMERI06G05780, OMERI06G05810, OMERI06G05820, OMERI06G05850, OMERI06G05870, OMERI06G05880, OMERI06G05900, OMERI06G05960, OMERI06G05970, OMERI06G06000, OMERI06G06050, OMERI06G06060, OMERI06G06070, OMERI06G06080, OMERI06G06090, OMERI06G06220, OMERI06G06240, OMERI06G06300, OMERI06G06310, OMERI06G06410, OMERI06G06440, OMERI06G06460,
OMERI06G06500, OMERI06G06530, OMERI06G06560, OMERI06G06570, OMERI06G06600, OMERI06G06610, OMERI06G06660, OMERI06G06720, OMERI06G06730, OMERI06G06780, OMERI06G06810, OMERI06G06820, OMERI06G06830, OMERI06G06890, OMERI06G06900, OMERI06G06910, OMERI06G06920, OMERI06G06940, OMERI06G06970, OMERI06G07010, OMERI06G07050, OMERI06G07070, OMERI06G07120, OMERI06G07130, OMERI06G07200,
OMERI06G07250, OMERI06G07280, OMERI06G07300, OMERI06G07320, OMERI06G07360, OMERI06G07430, OMERI06G07440, OMERI06G07500, OMERI06G07520, OMERI06G07560, OMERI06G07570, OMERI06G07600, OMERI06G07710, OMERI06G07730, OMERI06G07750, OMERI06G07780, OMERI06G07810, OMERI06G07840, OMERI06G07850, OMERI06G07860, OMERI06G07890, OMERI06G07920, OMERI06G07930, OMERI06G07960, OMERI06G08000,
OMERI06G08070, OMERI06G08100, OMERI06G08130, OMERI06G08140, OMERI06G08150, OMERI06G08160, OMERI06G08230, OMERI06G08250, OMERI06G08270, OMERI06G08280, OMERI06G08290, OMERI06G08340, OMERI06G08400, OMERI06G08410, OMERI06G08430, OMERI06G08440, OMERI06G08450, OMERI06G08460, OMERI06G08490, OMERI06G08650, OMERI06G08660, OMERI06G08680, OMERI06G08690, OMERI06G08700, OMERI06G08780,
OMERI06G08880, OMERI06G08900, OMERI06G09010, OMERI06G09020, OMERI06G09090, OMERI06G09150, OMERI06G09160, OMERI06G09220, OMERI06G09340, OMERI06G09350, OMERI06G09380, OMERI06G09410, OMERI06G09430, OMERI06G09480, OMERI06G09520, OMERI06G09560, OMERI06G09570, OMERI06G09580, OMERI06G09590, OMERI06G09610, OMERI06G09670, OMERI06G09680, OMERI06G09720, OMERI06G09770, OMERI06G09840,
OMERI06G09850, OMERI06G09860, OMERI06G09880, OMERI06G09920, OMERI06G10020, OMERI06G10030, OMERI06G10080, OMERI06G10090, OMERI06G10190, OMERI06G10210, OMERI06G10220, OMERI06G10280, OMERI06G10300, OMERI06G10310, OMERI06G10320, OMERI06G10330, OMERI06G10340, OMERI06G10400, OMERI06G10430, OMERI06G10460, OMERI06G10490, OMERI06G10570, OMERI06G10580, OMERI06G10610, OMERI06G10690,
OMERI06G10700, OMERI06G10750, OMERI06G10760, OMERI06G10780, OMERI06G10800, OMERI06G10830, OMERI06G10840, OMERI06G10860, OMERI06G10870, OMERI06G10910, OMERI06G10970, OMERI06G10980, OMERI06G11010, OMERI06G11030, OMERI06G11060, OMERI06G11140, OMERI06G11160, OMERI06G11190, OMERI06G11260, OMERI06G11280, OMERI06G11310, OMERI06G11320, OMERI06G11330, OMERI06G11360, OMERI06G11370,
OMERI06G11430, OMERI06G11530, OMERI06G11610, OMERI06G11630, OMERI06G11730, OMERI06G11760, OMERI06G11780, OMERI06G11830, OMERI06G11840, OMERI06G11850, OMERI06G11860, OMERI06G11880, OMERI06G11890, OMERI06G11900, OMERI06G11920, OMERI06G11940, OMERI06G11960, OMERI06G11970, OMERI06G11980, OMERI06G12050, OMERI06G12060, OMERI06G12080, OMERI06G12090, OMERI06G12240, OMERI06G12260,
OMERI06G12310, OMERI06G12350, OMERI06G12370, OMERI06G12400, OMERI06G12410, OMERI06G12450, OMERI06G12520, OMERI06G12530, OMERI06G12570, OMERI06G12600, OMERI06G12660, OMERI06G12680, OMERI06G12700, OMERI06G12710, OMERI06G12720, OMERI06G12730, OMERI06G12750, OMERI06G12760, OMERI06G12770, OMERI06G12810, OMERI06G12840, OMERI06G12870, OMERI06G12900, OMERI06G12920, OMERI06G12930,
OMERI06G12960, OMERI06G12980, OMERI06G13010, OMERI06G13020, OMERI06G13130, OMERI06G13150, OMERI06G13200, OMERI06G13250, OMERI06G13260, OMERI06G13340, OMERI06G13370, OMERI06G13390, OMERI06G13430, OMERI06G13470, OMERI06G13490, OMERI06G13510, OMERI06G13530, OMERI06G13600, OMERI06G13610, OMERI06G13640, OMERI06G13710, OMERI06G13730, OMERI06G13750, OMERI06G13770, OMERI06G13800,
OMERI06G13810, OMERI06G13830, OMERI06G13860, OMERI06G13900, OMERI06G13910, OMERI06G13980, OMERI06G14050, OMERI06G14060, OMERI06G14210, OMERI06G14230, OMERI06G14260, OMERI06G14310, OMERI06G14320, OMERI06G14350, OMERI06G14480, OMERI06G14540, OMERI06G14550, OMERI06G14570, OMERI06G14580, OMERI06G14690, OMERI06G14710, OMERI06G14750, OMERI06G14760, OMERI06G14820, OMERI06G14880,
OMERI06G14910, OMERI06G14920, OMERI06G14970, OMERI06G15010, OMERI06G15020, OMERI06G15060, OMERI06G15070, OMERI06G15080, OMERI06G15120, OMERI06G15130, OMERI06G15160, OMERI06G15280, OMERI06G15290, OMERI06G15310, OMERI06G15330, OMERI06G15360, OMERI06G15430, OMERI06G15460, OMERI06G15480, OMERI06G15500, OMERI06G15520, OMERI06G15550, OMERI06G15590, OMERI06G15630, OMERI06G15640,
OMERI06G15700, OMERI06G15710, OMERI06G15770, OMERI06G15810, OMERI06G15840, OMERI06G15890, OMERI06G15910, OMERI06G15940, OMERI06G15980, OMERI06G16110, OMERI06G16170, OMERI06G16180, OMERI06G16270, OMERI06G16280, OMERI06G16380, OMERI06G16470, OMERI06G16640, OMERI06G16720, OMERI06G16730, OMERI06G16740, OMERI06G16780, OMERI06G16870, OMERI06G16900, OMERI06G16920, OMERI06G16950,
OMERI06G16960, OMERI06G16980, OMERI06G17020, OMERI06G17070, OMERI06G17080, OMERI06G17130, OMERI06G17180, OMERI06G17190, OMERI06G17250, OMERI06G17260, OMERI06G17270, OMERI06G17280, OMERI06G17320, OMERI06G17330, OMERI06G17380, OMERI06G17390, OMERI06G17430, OMERI06G17470, OMERI06G17560, OMERI06G17680, OMERI06G17690, OMERI06G17700, OMERI06G17740, OMERI06G17790, OMERI06G17840
